Organism: Thauera aromatica K172. Proteins placed by automatic annotation (unreviewed entries).

Sub-pathway: dimethylallyl diphosphate from (2E)-4-hydroxy-3-methylbutenyl diphosphate
Step 1 of 1: 4-hydroxy-3-methylbut-2-enyl diphosphate reductase (EC 1.17.7.4). Genes: ispH (Tharo_1658, A0A2R4BMK5)
  isopentenyl diphosphate + 2 oxidized [2Fe-2S]-[ferredoxin] + H2O = (2E)-4-hydroxy-3-methylbut-2-enyl diphosphate + 2 reduced [2Fe-2S]-[ferredoxin] + 2 H(+) [RHEA:24488]
  dimethylallyl diphosphate + 2 oxidized [2Fe-2S]-[ferredoxin] + H2O = (2E)-4-hydroxy-3-methylbut-2-enyl diphosphate + 2 reduced [2Fe-2S]-[ferredoxin] + 2 H(+) [RHEA:24825]

Pathway: dimethylallyl diphosphate biosynthesis (isoprenoid biosynthesis) in Thauera aromatica K172.
